Molybdopterin biosynthesis in Methylocaldum marinum S8

Genome GCF_003584645.1 (Gammaproteobacteria); 12 of 12 orthologous groups present.

- ModA, ABC-type molybdate transport system, periplasmic component (COG0725): sS8_RS09475 (WP_145986475.1, 301 aa), sS8_RS15130 (WP_119630337.1, 253 aa)
- ModB, ABC-type molybdate transport system, permease component (COG4149): sS8_RS15150 (WP_119630341.1, 230 aa)
- ModC, ABC-type molybdate transport system, ATPase component (COG4148): sS8_RS15120 (WP_119630336.1, 411 aa), sS8_RS15155 (WP_119630342.1, 368 aa)
- MoaA, GTP 3',8-cyclase MoaA (COG2896; EC 4.1.99.22): sS8_RS12670 (WP_119632763.1, 333 aa)
- MoaC, Molybdenum cofactor biosynthesis enzyme MoaC (COG0315; EC 4.6.1.17): sS8_RS18205 (WP_119632879.1, 162 aa)
- MoaE, Molybdopterin synthase catalytic subunit MoaE (COG0314; EC 2.8.1.12): sS8_RS16415 (WP_119630548.1, 146 aa)
- MoaD, Molybdopterin synthase sulfur carrier subunit MoaD (COG1977; EC 2.8.1.12): sS8_RS16420 (WP_119630549.1, 77 aa)
- MobA, Molybdopterin-guanine dinucleotide biosynthesis protein A (COG0746; EC 2.7.7.77): sS8_RS10620 (WP_119629621.1, 207 aa)
- MobB, Molybdopterin-guanine dinucleotide biosynthesis adapter protein (COG1763): sS8_RS11300 (WP_119629732.1, 180 aa)
- ThiF, Molybdopterin biosynthesis adenylyltransferase (COG0476; EC 2.7.7.80): sS8_RS10675 (WP_119632717.1, 249 aa)
- MoeA, Molybdopterin Mo-transferase (COG0303; EC 2.10.1.1): sS8_RS14855 (WP_119630290.1, 403 aa), sS8_RS14860 (WP_119630291.1, 648 aa), sS8_RS25685 (WP_119632249.1, 424 aa)
- MoaB, Molybdopterin adenylyltransferase MoaB/MogA (COG0521; EC 2.7.7.75): sS8_RS12655 (WP_119629943.1, 173 aa)
